Organism: Spirodela polyrhiza
Source: MapMan bin assignment (MapMan store resource 545)

Genes assigned to this bin (1):
- spipo9g0045700

MapMan bin: Photosynthesis > photophosphorylation > chlororespiration > NADH dehydrogenase-like (NDH) complex > subcomplex A > component NdhO
Identifier: 1.1.8.1.2.8
Parent bin: Photosynthesis > photophosphorylation > chlororespiration > NADH dehydrogenase-like (NDH) complex > subcomplex A
